D-alanine biosynthesis in Propionivibrio dicarboxylicus

Class: Amino-acid biosynthesis. Proteins placed by automatic annotation (unreviewed entries).

Sub-pathway: D-alanine from L-alanine
Step 1 of 1: alanine racemase (EC 5.1.1.1). Genes: SAMN05660652_03865 (A0A1G8MLV5)
  L-alanine = D-alanine [RHEA:20249]
